A KEGG organism pathway
Organism: Maribellus comscasis (Prokaryotes > Bacteria > Bacteroidota > Maribellus)
Genes are placed on KEGG's reference pathway by orthology. The organism may not use every step.

[Reaction sequence 1]
(1) beta-D-Glucose 6-phosphate => D-Glucono-1,5-lactone 6-phosphate. beta-D-Glucose 6-phosphate + NADP+ <=> D-Glucono-1,5-lactone 6-phosphate + NADPH + H+ (R02736, EC 1.1.1.363, 1.1.1.49). Catalysed by glucose-6-phosphate 1-dehydrogenase: zwf (GM418_01800). Alternatively: beta-D-Glucose 6-phosphate + NAD+ <=> D-Glucono-1,5-lactone 6-phosphate + NADH + H+ (R10907, EC 1.1.1.363). Catalysed by glucose-6-phosphate 1-dehydrogenase: zwf.
(2) D-Glucono-1,5-lactone 6-phosphate => 6-Phospho-D-gluconate. D-Glucono-1,5-lactone 6-phosphate + H2O <=> 6-Phospho-D-gluconate (R02035, EC 3.1.1.31). Catalysed by 6-phosphogluconolactonase: pgl (GM418_01795); 6-phosphogluconolactonase: GM418_04885.
(3) 6-Phospho-D-gluconate => D-Ribulose 5-phosphate. 6-Phospho-D-gluconate + NADP+ <=> D-Ribulose 5-phosphate + CO2 + NADPH + H+ (R01528, EC 1.1.1.44). Catalysed by 6-phosphogluconate dehydrogenase: gnd (GM418_31310). Alternatively: 6-Phospho-D-gluconate + NAD+ <=> D-Ribulose 5-phosphate + CO2 + NADH + H+ (R10221, EC 1.1.1.343). Catalysed by 6-phosphogluconate dehydrogenase: gnd.
(4) D-Ribulose 5-phosphate <=> D-Xylulose 5-phosphate (R01529, EC 5.1.3.1). Catalysed by ribulose-phosphate 3-epimerase: GM418_22705.
(5) From the product of step 3: D-Ribulose 5-phosphate <=> D-Ribose 5-phosphate. D-Ribose 5-phosphate <=> D-Ribulose 5-phosphate (R01056, EC 5.3.1.6). Catalysed by ribose 5-phosphate isomerase A: rpiA (GM418_18775); ribose 5-phosphate isomerase B: rpiB (GM418_11350).
(6) D-Ribose 5-phosphate + D-Xylulose 5-phosphate <=> Sedoheptulose 7-phosphate + D-Glyceraldehyde 3-phosphate. Sedoheptulose 7-phosphate + D-Glyceraldehyde 3-phosphate <=> D-Ribose 5-phosphate + D-Xylulose 5-phosphate (R01641, EC 2.2.1.1). Catalysed by transketolase: GM418_04675.
(7) Sedoheptulose 7-phosphate + D-Glyceraldehyde 3-phosphate <=> D-Erythrose 4-phosphate + D-Fructose 6-phosphate (R08575, EC 2.2.1.2). Catalysed by transaldolase: GM418_18390.
(8) D-Erythrose 4-phosphate + D-Xylulose 5-phosphate <=> D-Fructose 6-phosphate + D-Glyceraldehyde 3-phosphate. D-Fructose 6-phosphate + D-Glyceraldehyde 3-phosphate <=> D-Erythrose 4-phosphate + D-Xylulose 5-phosphate (R01067, EC 2.2.1.1). Catalysed by transketolase: GM418_04675.
(9) D-Fructose 6-phosphate <=> alpha-D-Glucose 6-phosphate. alpha-D-Glucose 6-phosphate <=> D-Fructose 6-phosphate (R13199, EC 5.3.1.9). Catalysed by glucose-6-phosphate isomerase: GM418_15925.
(10) alpha-D-Glucose 6-phosphate <=> beta-D-Glucose 6-phosphate (R02739, EC 5.3.1.9). Catalysed by glucose-6-phosphate isomerase: GM418_15925.

[Reaction sequence 2 (genes listed for only part of it)]
(1) D-Ribulose 5-phosphate + Formaldehyde <=> D-arabino-Hex-3-ulose 6-phosphate. Reaction R05338. No gene is listed for this step.
(2) D-arabino-Hex-3-ulose 6-phosphate <=> D-Fructose 6-phosphate. Reaction R05339. No gene is listed for this step.
(3) D-Fructose 6-phosphate => D-Fructose 1,6-bisphosphate. ATP + D-Fructose 6-phosphate <=> ADP + D-Fructose 1,6-bisphosphate (R00756, EC 2.7.1.11). Catalysed by ATP-dependent phosphofructokinase / diphosphate-dependent phosphofructokinase: GM418_16145.
(4) D-Fructose 1,6-bisphosphate <=> D-Glyceraldehyde 3-phosphate. D-Fructose 1,6-bisphosphate <=> Glycerone phosphate + D-Glyceraldehyde 3-phosphate (R01068, EC 4.1.2.13). Catalysed by fructose-bisphosphate aldolase, class II: fbaA (GM418_09625), GM418_09630, GM418_10400; fructose-bisphosphate aldolase, class I: GM418_29135, GM418_19685.

[Further reactions]
2-Dehydro-3-deoxy-6-phospho-D-gluconate <=> D-Glyceraldehyde 3-phosphate + Pyruvate (R05605, EC 4.1.2.14). Catalysed by 2-dehydro-3-deoxyphosphogluconate aldolase / (4S)-4-hydroxy-2-oxoglutarate aldolase: eda (GM418_30530), GM418_31135.
D-Ribose 5-phosphate <=> 5-Phospho-alpha-D-ribose 1-diphosphate. ATP + D-Ribose 5-phosphate <=> AMP + 5-Phospho-alpha-D-ribose 1-diphosphate (R01049, EC 2.7.6.1). Catalysed by ribose-phosphate pyrophosphokinase: prs (GM418_01345).
2-Dehydro-3-deoxy-D-gluconate => 2-Dehydro-3-deoxy-6-phospho-D-gluconate. ATP + 2-Dehydro-3-deoxy-D-gluconate <=> ADP + 2-Dehydro-3-deoxy-6-phospho-D-gluconate (R01541, EC 2.7.1.45). Catalysed by 2-dehydro-3-deoxygluconokinase: GM418_30525, GM418_31140, GM418_31290.
D-Fructose 6-phosphate <=> D-Fructose 1,6-bisphosphate. Diphosphate + D-Fructose 6-phosphate <=> Orthophosphate + D-Fructose 1,6-bisphosphate (R00764, EC 2.7.1.90). Catalysed by diphosphate-dependent phosphofructokinase: GM418_18185; ATP-dependent phosphofructokinase / diphosphate-dependent phosphofructokinase: GM418_16145.
alpha-D-Glucose 6-phosphate <=> beta-D-Fructose 6-phosphate (R02740, EC 5.3.1.9). Catalysed by glucose-6-phosphate isomerase: GM418_15925.
D-Glucono-1,5-lactone => D-Gluconic acid. D-Glucono-1,5-lactone + H2O <=> D-Gluconic acid (R01519, EC 3.1.1.17). Catalysed by gluconolactonase: GM418_02830, GM418_02925.
D-Ribose <=> D-Ribose 5-phosphate. ATP + D-Ribose <=> ADP + D-Ribose 5-phosphate (R01051, EC 2.7.1.15). Catalysed by ribokinase: rbsK (GM418_27240), rbsK (GM418_28875), rbsK (GM418_11680).
alpha-D-Ribose 1-phosphate <=> D-Ribose 5-phosphate (R01057, EC 5.4.2.2). Catalysed by phosphoglucomutase: GM418_17815.
2-Deoxy-D-ribose 5-phosphate <=> D-Glyceraldehyde 3-phosphate. 2-Deoxy-D-ribose 5-phosphate <=> D-Glyceraldehyde 3-phosphate + Acetaldehyde (R01066, EC 4.1.2.4). Catalysed by deoxyribose-phosphate aldolase: deoC (GM418_25880), deoC (GM418_28860), deoC (GM418_07095), deoC (GM418_22380).
Deoxyribose <=> 2-Deoxy-D-ribose 5-phosphate. 2-Deoxy-D-ribose 5-phosphate + ADP <=> Deoxyribose + ATP (R02750, EC 2.7.1.15). Catalysed by ribokinase: rbsK.
D-Glucose => D-Glucono-1,5-lactone. D-Glucose + Ubiquinone <=> D-Glucono-1,5-lactone + Ubiquinol (R06620, EC 1.1.5.2). Catalysed by quinoprotein glucose dehydrogenase: GM418_00635, GM418_20765.

Name of this pathway: Pentose phosphate pathway - Maribellus comscasis
KEGG pathway mcos00030
Class: Metabolism > Carbohydrate metabolism

[Modules complete in this genome]
Pentose phosphate pathway (Pentose phosphate cycle) (M00004)
PRPP biosynthesis, ribose-5P => PRPP (M00005)
Pentose phosphate pathway, oxidative phase, glucose-6P => ribulose-5P (M00006)
Pentose phosphate pathway, non-oxidative phase, fructose-6P => ribose-5P (M00007)
